Exchange and demand reactions in Thermoanaerobacterium thermosaccharolyticum DSM 571
Subsystem of EMBL GEMs Thermoanaerobacterium thermosaccharolyticum DSM 571, a genome-scale metabolic model of Thermoanaerobacterium thermosaccharolyticum DSM 571. It holds 146 reactions.

Boundary reactions, extracellular space, both ways: H2O; 2',3'-Cyclic AMP; 2',3'-Cyclic CMP; 2',3'-Cyclic GMP; 2',3'-Cyclic UMP; H+; 2 Hydroxymethyl phenol; 2-Phosphoglycolate; L-Leucine; 3'-AMP; 3'-cmp; 3'-GMP; 3-Methylbutanoic acid; L-alanine-D-glutamate-meso-2,6-diaminoheptanedioate; 3'-UMP; 4-Aminobenzoate; L-Alanine; Chloride; L-alanine-D-glutamate-meso-2,6-diaminoheptanedioate-D-alanine; 5-Methylthio-D-ribose; Dextrin; L-Arabinose; 4-Aminobutanoate; Acetaldehyde; Acetate; Choline; Phosphate; Riboflavin; Adenosine; Ammonium; D-Alanyl-D-alanine; D-Alanine; Glycine; L-Serine; L-Threonine; L-Arginine; Cys-Gly; Maltose; N-Acetyl-D-glucosamine(anhydrous)N-Acetylmuramic acid; D Arabinose; Fe3+; Arbutin; L-Lysine; L-Phenylalanine; Potassium; L-Proline; Beta-Alanine; Cellobiose; Methanol; Butyrate (n-C4:0); Benzoate; Calcium; 1,5-Diaminopentane; Citrate; Magnesium; Mn2+; Co2+; Zinc; Succinate; Formate; CO2; Cytosine; Cu2+; O2; L-Glutamate; Decanoate (n-C10:0); D-Lactate; Deoxyribose; D-Serine; D-Galacturonate; Ethanesulfonate; Ethanol; H2; Fe2+; Enterochelin; Fe-enterobactin; Folate; D-Fructose; D-Galactose; Galactitol; D-Gluconate; D-Glucuronate; Beta-1,3/1,4-glucan (Barley, n=6, Glc beta1->3,4 Glc); Beta-1,3/1,4-glucan (Barley, n=4, Glc beta1->3,4 Glc); Glycine betaine; Glycolate; Glycerol; Guanosine; Guanine; Hydrogen sulfide; 4-Hydroxyphenylacetate; Hydroquinone; Hypoxanthine; L-Isoleucine; Alpha L Arabinan; Lactose; Laminaribiose; Maltoheptaose; Mannotetraose; Two linked disacharide pentapeptide murein units (uncrosslinked, middle of chain); Two disacharide linked murein units, pentapeptide crosslinked tetrapeptide (A2pm->D-ala) (middle of chain); Two disacharide linked murein units, pentapeptide corsslinked tripeptide (A2pm->A2pm) (middle of chain); Three linked disacharide pentapeptide murein units (uncrosslinked, middle of chain); Three disacharide linked murein units (pentapeptide crosslinked tetrapeptide (A2pm->D-ala) tetrapeptide corsslinked tetrapeptide (A2pm->D-ala)) (middle of chain); Two disacharide linked murein units, tetrapeptide corsslinked tetrapeptide (A2pm->D-ala) (middle of chain); Three disacharide linked murein units (tetrapeptide crosslinked tetrapeptide (A2pm->D-ala) & tetrapeptide corsslinked tetrapeptide (A2pm->D-ala)) (middle of chain); Two linked disacharide pentapeptide and tetrapeptide murein units (uncrosslinked, middle of chain); Two linked disacharide tetrapeptide murein units (uncrosslinked, middle of chain); Two linked disacharide tetrapeptide and tripeptide murein units (uncrosslinked, middle of chain); Two linked disacharide pentapeptide and tripeptide murein units (uncrosslinked, middle of chain); Melibiose; L-Methionine; Undecaprenyl-diphospho-N-acetylmuramoyl-(N-acetylglucosamine)-L-ala-D-glu-meso-2,6-diaminopimeloyl-D-ala-D-ala; Undecaprenyl diphosphate; Nitrogen; Nitrite; Nitrate; Octanoate (n-C8:0); Propionate (n-C3:0); Pyruvate; Sulfate; L-Tryptophan; L-Tyrosine; L-Valine; Raffinose; Spermidine; Urea; D-Ribose; Salicin; D-Sorbitol; Sulfur; Sucrose; Thiamin; Toluene; Undecaprenyl phosphate; Uracil; Xylan (12 backbone units, 3 glcur side chain); Xylan (4 backbone units, 1 glcur side chain); Xylan (8 backbone units, 2 glcur side chain); Xylotriose; D-Xylose; Xylobiose.

Boundary reactions, cytosol, leaves the system: 4-Hydroxy-benzyl alcohol; 5'-deoxyribose; 4-hydroxy-5-methyl-3(2H)-furanone; Siroheme.